A KEGG organism pathway
Organism: Ureibacillus thermophilus (Prokaryotes > Bacteria > Bacilli > Ureibacillus)
Projected from a reference pathway through KEGG orthologs, so not all of it need apply to this organism.

Reaction sequence 1 (genes listed for only part of it):
1. Palmitoyl-CoA => trans-Hexadec-2-enoyl-CoA. Palmitoyl-CoA + FAD <=> trans-Hexadec-2-enoyl-CoA + FADH2 (R01279, EC 1.3.8.7). Catalysed by acyl-CoA dehydrogenase: DKZ56_12760, DKZ56_14500.
2. trans-Hexadec-2-enoyl-CoA <=> (S)-3-Hydroxyhexadecanoyl-CoA. (S)-3-Hydroxyhexadecanoyl-CoA <=> trans-Hexadec-2-enoyl-CoA + H2O (R04738, EC 4.2.1.17). Catalysed by enoyl-CoA hydratase: DKZ56_11675.
3. (S)-3-Hydroxyhexadecanoyl-CoA <=> 3-Oxopalmitoyl-CoA. (S)-3-Hydroxyhexadecanoyl-CoA + NAD+ <=> 3-Oxopalmitoyl-CoA + NADH + H+ (R04737, EC 1.1.1.35). Catalysed by 3-hydroxyacyl-CoA dehydrogenase: DKZ56_12845.
4. 3-Oxopalmitoyl-CoA <=> Tetradecanoyl-CoA + Acetyl-CoA. Tetradecanoyl-CoA + Acetyl-CoA <=> CoA + 3-Oxopalmitoyl-CoA (R03991, EC 2.3.1.16). Catalysed by acetyl-CoA acyltransferase: DKZ56_12840.
5. Tetradecanoyl-CoA => trans-Tetradec-2-enoyl-CoA. Tetradecanoyl-CoA + FAD <=> trans-Tetradec-2-enoyl-CoA + FADH2 (R03990, EC 1.3.8.7). Catalysed by acyl-CoA dehydrogenase: DKZ56_12760, DKZ56_14500.
6. trans-Tetradec-2-enoyl-CoA <=> (S)-3-Hydroxytetradecanoyl-CoA. (S)-3-Hydroxytetradecanoyl-CoA <=> trans-Tetradec-2-enoyl-CoA + H2O (R04740, EC 4.2.1.17). Catalysed by enoyl-CoA hydratase: DKZ56_11675.
7. (S)-3-Hydroxytetradecanoyl-CoA <=> 3-Oxotetradecanoyl-CoA. (S)-3-Hydroxytetradecanoyl-CoA + NAD+ <=> 3-Oxotetradecanoyl-CoA + NADH (R04739, EC 1.1.1.35). Catalysed by 3-hydroxyacyl-CoA dehydrogenase: DKZ56_12845.
8. 3-Oxotetradecanoyl-CoA <=> Lauroyl-CoA + Acetyl-CoA. Lauroyl-CoA + Acetyl-CoA <=> CoA + 3-Oxotetradecanoyl-CoA (R03858, EC 2.3.1.16). Catalysed by acetyl-CoA acyltransferase: DKZ56_12840.
9. Lauroyl-CoA => 2-trans-Dodecenoyl-CoA. Lauroyl-CoA + FAD <=> 2-trans-Dodecenoyl-CoA + FADH2 (R03857, EC 1.3.8.7). Catalysed by acyl-CoA dehydrogenase: DKZ56_12760, DKZ56_14500.
10. 2-trans-Dodecenoyl-CoA <=> (S)-3-Hydroxydodecanoyl-CoA. (S)-3-Hydroxydodecanoyl-CoA <=> 2-trans-Dodecenoyl-CoA + H2O (R04170, EC 4.2.1.17). Catalysed by enoyl-CoA hydratase: DKZ56_11675.
11. (S)-3-Hydroxydodecanoyl-CoA <=> 3-Oxododecanoyl-CoA. (S)-3-Hydroxydodecanoyl-CoA + NAD+ <=> 3-Oxododecanoyl-CoA + NADH + H+ (R04741, EC 1.1.1.35). Catalysed by 3-hydroxyacyl-CoA dehydrogenase: DKZ56_12845.
12. 3-Oxododecanoyl-CoA <=> Decanoyl-CoA + Acetyl-CoA. Decanoyl-CoA + Acetyl-CoA <=> CoA + 3-Oxododecanoyl-CoA (R04742, EC 2.3.1.16). Catalysed by acetyl-CoA acyltransferase: DKZ56_12840.
13. Decanoyl-CoA => trans-Dec-2-enoyl-CoA. Decanoyl-CoA + FAD <=> trans-Dec-2-enoyl-CoA + FADH2 (R04754, EC 1.3.8.7). Catalysed by acyl-CoA dehydrogenase: DKZ56_12760, DKZ56_14500.
14. trans-Dec-2-enoyl-CoA <=> (S)-Hydroxydecanoyl-CoA. (S)-Hydroxydecanoyl-CoA <=> trans-Dec-2-enoyl-CoA + H2O (R04744, EC 4.2.1.17). Catalysed by enoyl-CoA hydratase: DKZ56_11675.
15. (S)-Hydroxydecanoyl-CoA <=> 3-Oxodecanoyl-CoA. (S)-Hydroxydecanoyl-CoA + NAD+ <=> 3-Oxodecanoyl-CoA + NADH + H+ (R04743, EC 1.1.1.35). Catalysed by 3-hydroxyacyl-CoA dehydrogenase: DKZ56_12845.
16. 3-Oxodecanoyl-CoA <=> Octanoyl-CoA + Acetyl-CoA. Octanoyl-CoA + Acetyl-CoA <=> CoA + 3-Oxodecanoyl-CoA (R03778, EC 2.3.1.16). Catalysed by acetyl-CoA acyltransferase: DKZ56_12840.
17. Octanoyl-CoA => trans-Oct-2-enoyl-CoA. Octanoyl-CoA + FAD <=> trans-Oct-2-enoyl-CoA + FADH2 (R03777, EC 1.3.8.7). Catalysed by acyl-CoA dehydrogenase: DKZ56_12760, DKZ56_14500.
18. trans-Oct-2-enoyl-CoA <=> (S)-3-Hydroxyoctanoyl-CoA. (S)-3-Hydroxyoctanoyl-CoA <=> trans-Oct-2-enoyl-CoA + H2O (R04746, EC 4.2.1.17). Catalysed by enoyl-CoA hydratase: DKZ56_11675.
19. (S)-3-Hydroxyoctanoyl-CoA <=> 3-Oxooctanoyl-CoA. (S)-3-Hydroxyoctanoyl-CoA + NAD+ <=> 3-Oxooctanoyl-CoA + NADH + H+ (R04745, EC 1.1.1.35). Catalysed by 3-hydroxyacyl-CoA dehydrogenase: DKZ56_12845.
20. 3-Oxooctanoyl-CoA <=> Hexanoyl-CoA + Acetyl-CoA. Hexanoyl-CoA + Acetyl-CoA <=> CoA + 3-Oxooctanoyl-CoA (R04747, EC 2.3.1.16). Catalysed by acetyl-CoA acyltransferase: DKZ56_12840.
21. Hexanoyl-CoA => trans-Hex-2-enoyl-CoA. Hexanoyl-CoA + FAD <=> trans-Hex-2-enoyl-CoA + FADH2 (R04751, EC 1.3.8.1, 1.3.8.7). Catalysed by butyryl-CoA dehydrogenase: DKZ56_04750; acyl-CoA dehydrogenase: DKZ56_12760, DKZ56_14500.
22. trans-Hex-2-enoyl-CoA <=> (S)-Hydroxyhexanoyl-CoA. Reaction R04749. No gene is listed for this step.
23. (S)-Hydroxyhexanoyl-CoA <=> 3-Oxohexanoyl-CoA. (S)-Hydroxyhexanoyl-CoA + NAD+ <=> 3-Oxohexanoyl-CoA + NADH + H+ (R04748, EC 1.1.1.35). Catalysed by 3-hydroxyacyl-CoA dehydrogenase: DKZ56_12845.
24. 3-Oxohexanoyl-CoA <=> Butanoyl-CoA + Acetyl-CoA. Acetyl-CoA + Butanoyl-CoA <=> CoA + 3-Oxohexanoyl-CoA (R01177, EC 2.3.1.16, 2.3.1.9). Catalysed by acetyl-CoA C-acetyltransferase: DKZ56_04735, DKZ56_07765, DKZ56_11165; acetyl-CoA acyltransferase: DKZ56_12840.
25. Butanoyl-CoA => Crotonoyl-CoA. Butanoyl-CoA + FAD <=> FADH2 + Crotonoyl-CoA (R01175, EC 1.3.8.1, 1.3.8.7). Catalysed by butyryl-CoA dehydrogenase: DKZ56_04750; acyl-CoA dehydrogenase: DKZ56_12760, DKZ56_14500.
26. Crotonoyl-CoA <=> (S)-3-Hydroxybutanoyl-CoA. (S)-3-Hydroxybutanoyl-CoA <=> Crotonoyl-CoA + H2O (R03026, EC 4.2.1.17). Catalysed by enoyl-CoA hydratase: DKZ56_11675.
27. (S)-3-Hydroxybutanoyl-CoA <=> Acetoacetyl-CoA. (S)-3-Hydroxybutanoyl-CoA + NAD+ <=> Acetoacetyl-CoA + NADH + H+ (R01975, EC 1.1.1.35). Catalysed by 3-hydroxyacyl-CoA dehydrogenase: DKZ56_12845.
28. Acetoacetyl-CoA <=> Acetyl-CoA. 2 Acetyl-CoA <=> CoA + Acetoacetyl-CoA (R00238, EC 2.3.1.16, 2.3.1.9). Catalysed by acetyl-CoA C-acetyltransferase: DKZ56_04735, DKZ56_07765, DKZ56_11165; acetyl-CoA acyltransferase: DKZ56_12840.

Further reactions:
* Hexadecanoic acid <=> Palmitoyl-CoA. ATP + Hexadecanoic acid + CoA <=> AMP + Palmitoyl-CoA + Diphosphate (R01280, EC 6.2.1.3). Catalysed by long-chain-fatty-acid---CoA ligase: DKZ56_03540, DKZ56_11685.
* Primary alcohol <=> Aldehyde. Primary alcohol + NAD+ <=> Aldehyde + NADH + H+ (R00623, EC 1.1.1.1). Catalysed by alcohol dehydrogenase, propanol-preferring: adhP (DKZ56_14430).

Name of this pathway: Fatty acid degradation - Ureibacillus thermophilus
KEGG pathway uth00071
Class: Metabolism > Lipid metabolism

Modules complete in this genome:
* beta-Oxidation, acyl-CoA synthesis (M00086)
* beta-Oxidation (M00087)
